# Other glycan degradation - Helicoverpa armigera (cotton bollworm)
KEGG pathway haw00511
Organism: Helicoverpa armigera (cotton bollworm) (Eukaryotes > Animals > Insects > Lepidoptera)
Projected from a reference pathway through KEGG orthologs, so not all of it need apply to this organism.
Class: Metabolism > Glycan biosynthesis and metabolism

[Genes]
  alpha-Man-IIb (110372438): LOW QUALITY PROTEIN: alpha-mannosidase 2 [K01191; EC 3.2.1.24]
  110372487: alpha-mannosidase 2 [K01191; EC 3.2.1.24]
  135117583: alpha-mannosidase 2-like [K01191; EC 3.2.1.24]
  135117628: LOW QUALITY PROTEIN: alpha-mannosidase 2-like [K01191; EC 3.2.1.24]
  beta-Man (110373442): beta-mannosidase [K01192; EC 3.2.1.25]
  110370804: lysosomal acid glucosylceramidase isoform X1 [K01201; EC 3.2.1.45]
  110370805: lysosomal acid glucosylceramidase [K01201; EC 3.2.1.45]
  110371818: lysosomal acid glucosylceramidase [K01201; EC 3.2.1.45]
  Fuca (110371508): alpha-L-fucosidase [K01206; EC 3.2.1.51]
  ENGase (110381450): mannosyl-glycoprotein endo-beta-N-acetylglucosaminidase [K01227; EC 3.2.1.96]
  110377406: N4-(beta-N-acetylglucosaminyl)-L-asparaginase [K01444; EC 3.5.1.26]
  Hexo2 (110378367): chitooligosaccharidolytic beta-N-acetylglucosaminidase [K12373; EC 3.2.1.52]
  Hexo1 (110384340): chitooligosaccharidolytic beta-N-acetylglucosaminidase isoform X1 [K12373; EC 3.2.1.52]
  110384543: beta-hexosaminidase subunit beta isoform X1 [K12373; EC 3.2.1.52]
  110377157: hexosaminidase D [K14459; EC 3.2.1.52]
  110370761: non-lysosomal glucosylceramidase isoform X1 [K17108; EC 3.2.1.45]
